L-methionine biosynthesis via de novo pathway in Kinneretia aquatilis

Class: Amino-acid biosynthesis. Proteins placed by automatic annotation (unreviewed entries).

Sub-pathway: L-homoserine from L-aspartate
Step 1 of 3: aspartate kinase (EC 2.7.2.4). Genes: C1O66_06650 (A0A2N8KUY4)
  L-aspartate + ATP = 4-phospho-L-aspartate + ADP [RHEA:23776]
Step 2 of 3: aspartate-semialdehyde dehydrogenase (EC 1.2.1.11). Genes: asd (C1O66_05130, A0A2N8KU34)
  L-aspartate 4-semialdehyde + phosphate + NADP(+) = 4-phospho-L-aspartate + NADPH + H(+) [RHEA:24284]

Sub-pathway: O-succinyl-L-homoserine from L-homoserine
Step 1 of 1: homoserine O-succinyltransferase (EC 2.3.1.46). Genes: metXS (C1O66_11835, A0A2N8KXF2)
  L-homoserine + succinyl-CoA = O-succinyl-L-homoserine + CoA [RHEA:22008]

Sub-pathway: L-homocysteine from O-succinyl-L-homoserine
Step 1 of 1. Genes: metZ (C1O66_05075, A0A2N8KU33)
  O-succinyl-L-homoserine + hydrogen sulfide = L-homocysteine + succinate [RHEA:27826]

Sub-pathway: L-methionine from L-homocysteine (MetH route)
Step 1 of 1: methionine synthase (EC 2.1.1.13). Genes: C1O66_18615 (A0A2N8L0X2)
  (6S)-5-methyl-5,6,7,8-tetrahydrofolate + L-homocysteine = (6S)-5,6,7,8-tetrahydrofolate + L-methionine [RHEA:11172]

Not placed at a step:
Other members. Genes: C1O66_07730 (A0A2N8KVE3)
